GMP biosynthesis in Clonorchis sinensis

Class: Purine metabolism. Proteins placed by automatic annotation (unreviewed entries).

Other members. Genes: CLF_112221 (G7YW04)
